Organism: Dendroctonus ponderosae. Proteins placed by automatic annotation (unreviewed entries).

Sub-pathway: L-serine from 3-phospho-D-glycerate
Step 2 of 3: phosphoserine transaminase (EC 2.6.1.52). Genes: J3JUP2
  O-phospho-L-serine + 2-oxoglutarate = 3-phosphooxypyruvate + L-glutamate [RHEA:14329]
  4-(phosphooxy)-L-threonine + 2-oxoglutarate = (R)-3-hydroxy-2-oxo-4-phosphooxybutanoate + L-glutamate [RHEA:16573]

Not placed at a step:
Other members. Genes: J3JYT0

Pathway: L-serine biosynthesis (amino-acid biosynthesis) in Dendroctonus ponderosae.
